Organism: Zygosaccharomyces rouxii. Proteins placed by automatic annotation (unreviewed entries).

Other members. Genes: ZYRO0C01628g (C5DSN3)

Pathway: L-alanine degradation via transaminase pathway (amino-acid degradation) in Zygosaccharomyces rouxii.
